One subsystem of Gut microbiome atlas model msp_0793, a genome-scale metabolic model of unclassified Clostridiales Family XIII. Incertae Sedis (metagenomic species pangenome msp_0793): 4 reactions.
The model file names no subsystems; reactions are grouped by the subsystem or pathway that their identifiers have in BiGG, VMH, KEGG or MetaCyc, so a group may be only a fragment of its pathway.

reaction | equation | compartment | EC | gene rule | PMID
4-Nitrophenyl phosphate phosphohydrolase | H2O + 4-Nitrophenyl phosphate -> Phosphate + H+ + PNP | cytosol | 3.1.3.1, 3.1.3.2, 3.1.3.41 | - | -
NADPH:p-benzoquinone oxidoreductase | NADPH + H+ + Chinone -> NADP + Quinol | cytosol | 1.6.5.6, 1.6.5.2 | - | -
Acylamide aminohydrolase | H2O + Benzamide -> NH3 + Benzoate | cytosol | 3.5.1.4 | - | -
3-hydroxy-5-oxohexanoyl-CoA:acetate CoA-transferase | Acetyl-CoA + 3-Hydroxy-5-oxohexanoate <-> Acetate + 3-Hydroxy-5-oxohexanoyl-CoA | cytosol | 2.8.3.8 | - | -

Subsystem: Aminobenzoate degradation